Organism: Glycine max
Source: MapMan bin assignment (PLAZA 5.0)

Genes assigned to this bin (2):
- LOC100499808 (uncharacterized LOC100499808)
- LOC100527245 (cytochrome c oxidase subunit 6a)

MapMan bin: Cellular respiration > oxidative phosphorylation > cytochrome c oxidase complex > core components > component COX6a
Identifier: 2.4.5.1.6
Parent bin: Cellular respiration > oxidative phosphorylation > cytochrome c oxidase complex > core components
